One subsystem of Paraburkholderia_fungorum_MAG_06__testmultiplegenomes_RAST_fbamodel_SEED_model (TheMEMOLab/SalmonMicrobialGenomeAtlas_SMGA), a genome-scale metabolic model of Paraburkholderia fungorum: 14 reactions and 11 genes.
The model file names no subsystems; reactions are grouped by the subsystem or pathway that their identifiers have in BiGG, VMH, KEGG or MetaCyc, so a group may be only a fragment of its pathway.

- H2S + O-Acetyl-L-serine -> Acetate + L-Cysteine in the cytosol_0. O3 acetyl L serine hydrogen sulfide 2 amino 2 carboxyethyltransferase (EC 2.5.1.47, 2.5.1.65), encoded by Paraburkholderia_fungorum_MAG_06__testmultiplegenomes.RAST.CDS.2370.
- H2S2O3 + O-Acetyl-L-serine <-> Acetate + H+ + S-sulfocysteine in the cytosol_0. O3-Acetyl-L-serine acetate-lyase (adding hydrogen sulfide) (EC 2.5.1.47, 2.5.1.48), encoded by Paraburkholderia_fungorum_MAG_06__testmultiplegenomes.RAST.CDS.2370.
- 2-Oxoglutarate + L-Cysteine <-> L-Glutamate + Mercaptopyruvate in the cytosol_0. L-Cysteine:2-oxoglutarate aminotransferase (EC 2.6.1.1, 2.6.1.3), encoded by Paraburkholderia_fungorum_MAG_06__testmultiplegenomes.RAST.CDS.632.
- L-Cysteine + O-Succinyl-L-homoserine <-> Succinate + H+ + (2R)-2-azaniumyl-4-{[(2R)-2-azaniumyl-2-carboxylatoethyl]sulfanyl}butanoate in the cytosol_0. O Succinyl L homoserine succinate lyase adding cysteine (EC 2.5.1.48, 4.2.99.9), encoded by Paraburkholderia_fungorum_MAG_06__testmultiplegenomes.RAST.CDS.126.
- H2S + O-Succinyl-L-homoserine -> Succinate + Homocysteine in the cytosol_0. O4 succinyl L homoserine hydrogen sulfide S 3 amino 3 carboxypropyltransferase (EC 2.5.1.-, 2.5.1.48), encoded by Paraburkholderia_fungorum_MAG_06__testmultiplegenomes.RAST.CDS.126.
- Homocysteine + 5-Methyltetrahydrofolate <-> L-Methionine + Tetrahydrofolate in the cytosol_0. 5-Methyltetrahydrofolate:L-homocysteine S-methyltransferase (EC 2.1.1.13), encoded by Paraburkholderia_fungorum_MAG_06__testmultiplegenomes.RAST.CDS.938 or Paraburkholderia_fungorum_MAG_06__testmultiplegenomes.RAST.CDS.937.
- H2O + ATP + L-Methionine -> Phosphate + PPi + S-Adenosyl-L-methionine + H+ in the cytosol_0. ATP L methionine S adenosyltransferase (EC 2.5.1.6), encoded by Paraburkholderia_fungorum_MAG_06__testmultiplegenomes.RAST.CDS.2210.
- H2O + L-Methionine + trdox <-> L-Methionine S-oxide + trdrd in the cytosol_0. L-methionine:oxidized-thioredoxin S-oxidoreductase (EC 1.8.4.13, 1.8.4.14), encoded by Paraburkholderia_fungorum_MAG_06__testmultiplegenomes.RAST.CDS.1699.
- H2S2O3 + O-Acetyl-L-homoserine + trdrd -> Acetate + H+ + Sulfite + Homocysteine + trdox in the cytosol_0. O acetyl L homoserine acetate lyase L homocysteine forming, encoded by Paraburkholderia_fungorum_MAG_06__testmultiplegenomes.RAST.CDS.126.
- H2O + S-Adenosyl-homocysteine <-> Homocysteine + Adenosine in the cytosol_0. S-Adenosyl-L-homocysteine hydrolase (EC 3.3.1.1), encoded by Paraburkholderia_fungorum_MAG_06__testmultiplegenomes.RAST.CDS.420.
- Acetyl-CoA + L-Homoserine -> CoA + O-Acetyl-L-homoserine in the cytosol_0. Acetyl-CoA:L-homoserine O-acetyltransferase (EC 2.3.1.31), encoded by Paraburkholderia_fungorum_MAG_06__testmultiplegenomes.RAST.CDS.2191.
- H2S + O-Acetyl-L-homoserine -> Acetate + Homocysteine in the cytosol_0. O acetyl L homoserine hydrogen sulfide S 3 amino 3 carboxypropyltransferase (EC 2.5.1.49, 4.2.99.10), encoded by Paraburkholderia_fungorum_MAG_06__testmultiplegenomes.RAST.CDS.126.
- Putrescine + S-Adenosylmethioninamine -> H+ + 5-Methylthioadenosine + Spermidine in the cytosol_0. S-Adenosylmethioninamine:putrescine 3-aminopropyltransferase (EC 2.5.1.16), encoded by Paraburkholderia_fungorum_MAG_06__testmultiplegenomes.RAST.CDS.1360.
- H+ + 3-Sulfinoalanine <-> L-Alanine + Sulfur dioxide in the cytosol_0. 3-Sulfino-L-alanine 4-carboxy-lyase (EC 4.1.1.12), encoded by Paraburkholderia_fungorum_MAG_06__testmultiplegenomes.RAST.CDS.777.

Subsystem: Cysteine and methionine metabolism